UMP biosynthesis via salvage pathway in Vibrio furnissii

Class: Pyrimidine metabolism. Proteins placed by automatic annotation (unreviewed entries).

Sub-pathway: UMP from uridine
Step 1 of 1: uridine/cytidine kinase (EC 2.7.1.48). Genes: udk (AMR76_12515, A0A0Q2UY01)
  uridine + ATP = UMP + ADP + H(+) [RHEA:16825]
  cytidine + ATP = CMP + ADP + H(+) [RHEA:24674]

Sub-pathway: uracil from uridine (phosphorylase route)
Step 1 of 1: uridine phosphorylase (EC 2.4.2.3); pyrimidine-nucleoside phosphorylase (EC 2.4.2.2). Genes: AMR76_12495 (A0A0Q2XXU4)
  uridine + phosphate = alpha-D-ribose 1-phosphate + uracil [RHEA:24388]

Sub-pathway: UMP from uracil
Step 1 of 1: uracil phosphoribosyltransferase (EC 2.4.2.9). Genes: upp (AMR76_14595, A0A0Q2MB15)
  UMP + diphosphate = 5-phospho-alpha-D-ribose 1-diphosphate + uracil [RHEA:13017]
